A KEGG organism pathway
Organism: Streptomyces pluripotens (Prokaryotes > Bacteria > Actinomycetota > Streptomyces)
The steps and any description are KEGG's general ones. This genome's genes are matched to them by orthology.

Reaction sequence 1
1) Nitrate <=> Nitrite. Nitrite + Acceptor + H2O <=> Nitrate + Reduced acceptor (R00798, EC 1.7.99.-). Catalysed by assimilatory nitrate reductase electron transfer subunit: LK06_009205; assimilatory nitrate reductase catalytic subunit: LK06_009185.
2) Nitrite => Ammonia. Ammonia + 3 NAD+ + 2 H2O <=> Nitrite + 3 NADH + 3 H+ (R00787, EC 1.7.1.15). Catalysed by nitrite reductase (NADH) large subunit: LK06_009210; nitrite reductase (NADH) small subunit: LK06_009215.

Further reactions
* Carbamoyl phosphate => Carbamate. ATP + Carbamate <=> ADP + Carbamoyl phosphate (R01395, EC 2.7.2.2). Catalysed by carbamate kinase: LK06_029205.
* Ammonia => L-Glutamine. ATP + L-Glutamate + Ammonia <=> ADP + Orthophosphate + L-Glutamine (R00253, EC 6.3.1.2). Catalysed by glutamine synthetase: LK06_004870, LK06_028780, LK06_007925, LK06_008035, LK06_008130.
* L-Glutamate <=> Ammonia. L-Glutamate + NAD+ + H2O <=> 2-Oxoglutarate + Ammonia + NADH + H+ (R00243, EC 1.4.1.2). Catalysed by glutamate dehydrogenase: LK06_011675.
* L-Glutamate <=> Ammonia. L-Glutamate + NADP+ + H2O <=> 2-Oxoglutarate + Ammonia + NADPH + H+ (R00248, EC 1.4.1.13). Catalysed by glutamate synthase (NADPH) large chain: LK06_007025; glutamate synthase (NADPH) small chain: gltD (LK06_006755), gltD (LK06_007020).
* L-Glutamine => L-Glutamate. 2 L-Glutamate + NADP+ <=> L-Glutamine + 2-Oxoglutarate + NADPH + H+ (R00114, EC 1.4.1.13). Catalysed by glutamate synthase (NADPH) large chain: LK06_007025; glutamate synthase (NADPH) small chain: gltD.
* CO2 => HCO3-. HCO3- + H+ <=> CO2 + H2O (R10092, EC 4.2.1.1). Catalysed by carbonic anhydrase: LK06_014040, LK06_026575, LK06_007330.
* 2-Nitropropane => Nitrite. Ethylnitronate + Oxygen + Reduced FMN <=> Acetaldehyde + Nitrite + FMN + H2O (R00025, EC 1.13.12.16). Catalysed by nitronate monooxygenase: LK06_009470.

Other genes on the map
* LK06_011505: MFS transporter [K02575]

Name of this pathway: Nitrogen metabolism - Streptomyces pluripotens
KEGG pathway splu00910
Class: Metabolism > Energy metabolism

The biological process of the nitrogen cycle is a complex interplay among different microorganisms catalyzing different reactions, where nitrogen is found in various oxidation states ranging from +5 in nitrate to -3 in ammonia. The core nitrogen cycle involves four reduction pathways and two oxidation pathways. Nitrogen fixation is the process of reducing atmospheric molecular nitrogen to ammonia, a biologically useful reduced form incorporated into amino acids and other vital compounds. The ability of fixing atmospheric nitrogen by the nitrogenase enzyme complex is present in restricted prokaryotes (diazotrophs). The other reduction pathways are assimilatory nitrate reduction and dissimilatory nitrate reduction both for conversion to ammonia, and denitrification. Denitrification is a respiration in which nitrate or nitrite is reduced as a terminal electron acceptor under low oxygen or anoxic conditions, producing gaseous nitrogen compounds (N2, NO and N2O) to the atmosphere. The two oxidation pathways are nitrification and anaerobic ammonium oxidation (anammox). Nitrification is the oxidation of ammonia (NH3) with oxygen into nitrite followed by the oxidation of nitrite into nitrate. The first step is performed by ammonia-oxidizing microorganisms (e.g., Nitrosomonas and Nitrosococcus) and the second step by nitrite-oxidizing microorganisms (e.g., Nitrobacter). Anammox is a biochemical process of oxidizing ammonium (NH4+) into dinitrogen gas (N2) using nitrite as an electron acceptor. It occurs in the anammoxosome, a membrane bound compartment inside the cytoplasm, of anammox bacteria (e.g., Planctomycetes).
